Pathway: Styrene degradation - Alloacidobacterium dinghuense
KEGG pathway adin00643
Organism: Alloacidobacterium dinghuense (Prokaryotes > Bacteria > Acidobacteriota > Alloacidobacterium)
Projected from a reference pathway through KEGG orthologs, so not all of it need apply to this organism.
Class: Metabolism > Xenobiotics biodegradation and metabolism

Reactions:
* Homogentisate => 4-Maleylacetoacetate. Homogentisate + Oxygen <=> 4-Maleylacetoacetate (R02519, EC 1.13.11.5). Catalysed by homogentisate 1,2-dioxygenase: H7849_13775.
* 4-Fumarylacetoacetate => Fumarate + Acetoacetate. Acetoacetate + Fumarate <=> 4-Fumarylacetoacetate + H2O (R01364, EC 3.7.1.2). Catalysed by fumarylacetoacetase: fahA (H7849_13765).
* Acrylamide => Acrylic acid. Acrylic acid + Ammonia <=> Acrylamide + H2O (R05551, EC 3.5.1.4). Catalysed by amidase: H7849_13965, H7849_26300.
* 2-Phenylacetamide => Phenylacetic acid. 2-Phenylacetamide + H2O <=> Phenylacetic acid + Ammonia (R02540, EC 3.5.1.4). Catalysed by amidase: H7849_13965, H7849_26300.
